EIF5A hypusination in Xiphophorus couchianus

Class: Protein modification. Proteins placed by automatic annotation (unreviewed entries).

Member: deoxyhypusine monooxygenase (EC 1.14.99.29). Genes: DOHH (A0A3B5L5X9)
  [eIF5A protein]-deoxyhypusine + AH2 + O2 = [eIF5A protein]-hypusine + A + H2O [RHEA:14101]
